Cell cycle organisation > mitosis and meiosis > meiotic recombination > meiotic initiation > regulatory protein (DYAD/SWI1)
Eucalyptus grandis, MapMan bin assignment (PLAZA 5.0)

Identifier: 13.3.5.1.2
Parent bin: Cell cycle organisation > mitosis and meiosis > meiotic recombination > meiotic initiation

Genes assigned to this bin (2):
- LOC104415690 (protein DYAD)
- LOC104417984 (protein DYAD)
